Organism: Ferrimonas balearica DSM 9799. Proteins placed by automatic annotation (unreviewed entries).

Sub-pathway: KDO(2)-lipid A from CMP-3-deoxy-D-manno-octulosonate and lipid IV(A)
Step 3 of 4: Kdo2-lipid IVA acyltransferase (EC 2.3.1.241). Genes: lpxL (Fbal_0558, E1SQG0)
  an alpha-Kdo-(2->4)-alpha-Kdo-(2->6)-lipid IVA + a fatty acyl-[ACP] = an alpha-Kdo-(2->4)-alpha-Kdo-(2->6)-(acyl)-lipid IVA + holo-[ACP] [RHEA:69396]
Step 4 of 4: acyl-Kdo2-lipid IVA acyltransferase (EC 2.3.1.243). Genes: lpxM (Fbal_2158, E1SVN0)
  an alpha-Kdo-(2->4)-alpha-Kdo-(2->6)-(acyl)-lipid IVA + a fatty acyl-[ACP] = an alpha-Kdo-(2->4)-alpha-Kdo-(2->6)-lipid A + holo-[ACP] [RHEA:69400]

Not placed at a step:
Other members. Genes: acpP (Fbal_1398, E1SMR3)

Pathway: KDO(2)-lipid A biosynthesis (glycolipid biosynthesis) in Ferrimonas balearica DSM 9799.
